Protein sumoylation in Diutina rugosa

Class: Protein modification. Proteins placed by automatic annotation (unreviewed entries).

Other members. Genes: DIURU_004718 (A0A642UG87), DIURU_000556 (A0A642UXG9), DIURU_000276 (A0A642UZ67)
